Organism: Aequorivita sublithincola DSM 14238. Proteins placed by automatic annotation (unreviewed entries).

Member: thymidylate synthase (EC 2.1.1.45). Genes: thyA (Aeqsu_0711, I3YTA1)
  dUMP + (6R)-5,10-methylene-5,6,7,8-tetrahydrofolate = 7,8-dihydrofolate + dTMP [RHEA:12104]

Pathway: dTTP biosynthesis (pyrimidine metabolism) in Aequorivita sublithincola DSM 14238.
